oromandibular dystonia
Mus musculus, Rat Genome Database disease ontology annotations

A focal dystonia that is characterized by distortions of the mouth and tongue.

Identifier: DOID:0050843
Parent terms: is a focal dystonia
Evidence codes: ISO sequence orthology

Genes annotated directly (4):
- mt-Nd4 (NADH dehydrogenase 4, mitochondrial): ISO from ClinVar PMID:14581685
- Kansl1 (KAT8 regulatory NSL complex subunit 1): ISO from ClinVar PMID:25741868
- Actb (actin, beta): ISO from ClinVar PMID:12325076
- Kcnq2 (potassium voltage-gated channel, subfamily Q, member 2): ISO from ClinVar PMID:28492532
